EMBL GEMs Azospirillum thiophilum BV S: Cysteine Metabolism
Organism: Azospirillum thiophilum BV S
11 reactions and 25 genes.
The model file names no subsystems; reactions are grouped by the subsystem or pathway that their identifiers have in BiGG, VMH, KEGG or MetaCyc, so a group may be only a fragment of its pathway.

- Cys-Gly + H2O => L-Cysteine + Glycine in the cytosol. Alanyl aminopeptidase (cys-gly) (EC 3.4.13.18), encoded by WP_045581485.1 or WP_045582030.1 or WP_045584397.1 or WP_045586077.1.
- L-Cysteine + H2O => Hydrogen sulfide + Ammonium + Pyruvate in the cytosol. Cysteine Desulfhydrase (EC 4.4.1.8), encoded by WP_045582151.1 or WP_045582941.1.
- O-Acetyl-L-serine + Hydrogen sulfide => Acetate + L-Cysteine + H+ in the cytosol. Cysteine synthase (EC 2.5.1.65), encoded by WP_045580199.1 or WP_045581123.1 or WP_045582094.1 or WP_045582161.1.
- L-Cysteine => L-Alanine + Sulfur in the cytosol. Cysteine desulfurase, encoded by WP_045586077.1.
- ATP + GTP + H2O + Sulfate => Adenosine 5'-phosphosulfate + GDP + Phosphate + Diphosphate in the cytosol. Sulfate adenyltransferase (EC 2.7.7.4), encoded by WP_045581796.1.
- Adenosine 5'-phosphosulfate + ATP => ADP + H+ + 3'-Phosphoadenylyl sulfate in the cytosol. Adenylyl-sulfate kinase (EC 2.7.1.25), encoded by WP_045583836.1 or WP_082109333.1.
- 3'-Phosphoadenylyl sulfate + Reduced thioredoxin => 2 H+ + Adenosine 3',5'-bisphosphate + Sulfite + Oxidized thioredoxin in the cytosol. Phosphoadenylyl-sulfate reductase (thioredoxin) (EC 1.8.4.8), encoded by WP_045580869.1 or WP_045581239.1 or WP_045582011.1.
- H2O + Adenosine 3',5'-bisphosphate => AMP + Phosphate in the cytosol. 3',5'-bisphosphate nucleotidase (EC 3.1.3.7), encoded by WP_045580072.1 or WP_045580142.1.
- Glutaredoxin (reduced) + 3'-Phosphoadenylyl sulfate => Glutaredoxin (oxidized) + 2 H+ + Adenosine 3',5'-bisphosphate + Sulfite in the cytosol. Phosphoadenylyl-sulfate reductase (glutaredoxin) (EC 1.8.4.8), encoded by WP_045581450.1 or WP_045581878.1.
- Acetyl-CoA + L-Serine <=> O-Acetyl-L-serine + CoA in the cytosol. Serine O-acetyltransferase (EC 2.3.1.30), encoded by WP_045580652.1 or WP_045582616.1 or WP_045583668.1 or WP_052710282.1.
- O-Acetyl-L-serine + Thiosulfate => Acetate + S-Sulfo-L-cysteine in the cytosol. O-acetyl-L-serine sulfhydrylase (EC 2.5.1.47), encoded by WP_045583539.1.